Organism: Cyphellophora europaea CBS 101466. Proteins placed by automatic annotation (unreviewed entries).

Sub-pathway: 5-amino-1-(5-phospho-D-ribosyl)imidazole from N(2)-formyl-N(1)-(5-phospho-D-ribosyl)glycinamide
Step 1 of 2: phosphoribosylformylglycinamidine synthase (EC 6.3.5.3). Genes: HMPREF1541_10706 (W2S617)
  N(2)-formyl-N(1)-(5-phospho-beta-D-ribosyl)glycinamide + L-glutamine + ATP + H2O = 2-formamido-N(1)-(5-O-phospho-beta-D-ribosyl)acetamidine + L-glutamate + ADP + phosphate + H(+) [RHEA:17129]
Step 2 of 2: phosphoribosylformylglycinamidine cyclo-ligase (EC 6.3.3.1); phosphoribosylamine--glycine ligase (EC 6.3.4.13). Genes: HMPREF1541_04639 (W2RVB6)
  2-formamido-N(1)-(5-O-phospho-beta-D-ribosyl)acetamidine + ATP = 5-amino-1-(5-phospho-beta-D-ribosyl)imidazole + ADP + phosphate + H(+) [RHEA:23032]
  5-phospho-beta-D-ribosylamine + glycine + ATP = N(1)-(5-phospho-beta-D-ribosyl)glycinamide + ADP + phosphate + H(+) [RHEA:17453]

Sub-pathway: 5-amino-1-(5-phospho-D-ribosyl)imidazole-4-carboxylate from 5-amino-1-(5-phospho-D-ribosyl)imidazole (carboxylase route)
Step 1 of 1: phosphoribosylaminoimidazole carboxylase (EC 4.1.1.21). Genes: HMPREF1541_05558 (W2RSP7)
  5-amino-1-(5-phospho-D-ribosyl)imidazole-4-carboxylate + H(+) = 5-amino-1-(5-phospho-beta-D-ribosyl)imidazole + CO2 [RHEA:10792]

Sub-pathway: 5-amino-1-(5-phospho-D-ribosyl)imidazole-4-carboxamide from 5-amino-1-(5-phospho-D-ribosyl)imidazole-4-carboxylate
Step 2 of 2: adenylosuccinate lyase (EC 4.3.2.2). Genes: HMPREF1541_06105 (W2RW28)
  (2S)-2-[5-amino-1-(5-phospho-beta-D-ribosyl)imidazole-4-carboxamido]succinate = 5-amino-1-(5-phospho-beta-D-ribosyl)imidazole-4-carboxamide + fumarate [RHEA:23920]
  N(6)-(1,2-dicarboxyethyl)-AMP = fumarate + AMP [RHEA:16853]

Sub-pathway: IMP from 5-formamido-1-(5-phospho-D-ribosyl)imidazole-4-carboxamide
Step 1 of 1: IMP cyclohydrolase (EC 3.5.4.10); phosphoribosylaminoimidazolecarboxamide formyltransferase (EC 2.1.2.3). Genes: HMPREF1541_06791 (W2RSN2)
  IMP + H2O = 5-formamido-1-(5-phospho-D-ribosyl)imidazole-4-carboxamide [RHEA:18445]
  (6R)-10-formyltetrahydrofolate + 5-amino-1-(5-phospho-beta-D-ribosyl)imidazole-4-carboxamide = 5-formamido-1-(5-phospho-D-ribosyl)imidazole-4-carboxamide + (6S)-5,6,7,8-tetrahydrofolate [RHEA:22192]

Sub-pathway: N(1)-(5-phospho-D-ribosyl)glycinamide from 5-phospho-alpha-D-ribose 1-diphosphate
Step 1 of 2: amidophosphoribosyltransferase (EC 2.4.2.14). Genes: HMPREF1541_04485 (W2RWY5)
  5-phospho-beta-D-ribosylamine + L-glutamate + diphosphate = 5-phospho-alpha-D-ribose 1-diphosphate + L-glutamine + H2O [RHEA:14905]

Not placed at a step:
Other members. Genes: HMPREF1541_02521 (W2S3X1)

Pathway: IMP biosynthesis via de novo pathway (purine metabolism) in Cyphellophora europaea CBS 101466.
